A KEGG organism pathway
Organism: Eleginops maclovinus (Patagonian blennie) (Eukaryotes > Animals > Fishes > other Teleostei)
The steps and any description are KEGG's general ones. This genome's genes are matched to them by orthology.

Reaction sequence 1:
1. Tetrahydrofolate <=> 5,10-Methylenetetrahydrofolate. 5,10-Methylenetetrahydrofolate + Glycine + H2O <=> Tetrahydrofolate + L-Serine (R00945, EC 2.1.2.1). Catalysed by glycine hydroxymethyltransferase: 134869488, shmt1 (134877646), shmt2 (134882924).
2. 5,10-Methylenetetrahydrofolate <=> 5,10-Methenyltetrahydrofolate. 5,10-Methylenetetrahydrofolate + NADP+ <=> 5,10-Methenyltetrahydrofolate + NADPH (R01220, EC 1.5.1.5). Catalysed by methylenetetrahydrofolate dehydrogenase (NADP+) / methenyltetrahydrofolate cyclohydrolase / formyltetrahydrofolate synthetase: 134882028. Alternatively: 5,10-Methylenetetrahydrofolate + NAD+ <=> 5,10-Methenyltetrahydrofolate + NADH (R01218, EC 1.5.1.15). Catalysed by methylenetetrahydrofolate dehydrogenase(NAD+) / 5,10-methenyltetrahydrofolate cyclohydrolase: mthfd2l (134873131), mthfd2 (134874007).
3. 5,10-Methenyltetrahydrofolate <=> 10-Formyltetrahydrofolate. 5,10-Methenyltetrahydrofolate + H2O <=> 10-Formyltetrahydrofolate + H+ (R01655, EC 3.5.4.9). Catalysed by methylenetetrahydrofolate dehydrogenase (NADP+) / methenyltetrahydrofolate cyclohydrolase / formyltetrahydrofolate synthetase: 134882028; methylenetetrahydrofolate dehydrogenase(NAD+) / 5,10-methenyltetrahydrofolate cyclohydrolase: mthfd2l, mthfd2.
4. 10-Formyltetrahydrofolate <=> Tetrahydrofolate. Tetrahydrofolate + Formate + ATP <=> ADP + Orthophosphate + 10-Formyltetrahydrofolate (R00943, EC 6.3.4.3). Catalysed by methylenetetrahydrofolate dehydrogenase (NADP+) / methenyltetrahydrofolate cyclohydrolase / formyltetrahydrofolate synthetase: 134882028; monofunctional C1-tetrahydrofolate synthase, mitochondrial: mthfd1l (134877245).

Reaction sequence 2:
1. L-Methionine => S-Adenosyl-L-methionine. Orthophosphate + Diphosphate + S-Adenosyl-L-methionine <=> ATP + L-Methionine + H2O (R00177, EC 2.5.1.6). Catalysed by S-adenosylmethionine synthetase: mat1a (134858533), mat2al (134868056), mat2aa (134868184), 134870909, mat2b (134872655), mat2ab (134873508).
2. S-Adenosyl-L-methionine => S-Adenosyl-L-homocysteine. S-Adenosyl-L-methionine + DNA cytosine <=> S-Adenosyl-L-homocysteine + 5-Methylcytosine in DNA (R04858, EC 2.1.1.37). Catalysed by DNA (cytosine-5)-methyltransferase 1: dnmt1 (134878440); DNA (cytosine-5)-methyltransferase 3: dnmt3aa (134876747), dnmt3ab (134881439).
3. S-Adenosyl-L-homocysteine => L-Homocysteine. S-Adenosyl-L-homocysteine + H2O <=> Adenosine + L-Homocysteine (R00192, EC 3.13.2.1). Catalysed by adenosylhomocysteinase: ahcyl1 (134872401), ahcyl2b (134879226), 134880386, 134882676, ahcy (134882819).
4. L-Serine + L-Homocysteine => L-Cystathionine. L-Serine + L-Homocysteine <=> L-Cystathionine + H2O (R01290, EC 4.2.1.22). Catalysed by cystathionine beta-synthase: cbsa (134861130), cbsb (134867496).

Reaction sequence 3:
1. Choline => Betaine aldehyde. Choline + Acceptor <=> Betaine aldehyde + Reduced acceptor (R01025, EC 1.1.99.1). Catalysed by choline dehydrogenase: chdh (134865683).
2. Betaine aldehyde => Betaine. Betaine aldehyde + NAD+ + H2O <=> Betaine + NADH + 2 H+ (R02565, EC 1.2.1.8). Catalysed by aldehyde dehydrogenase family 7 member A1: aldh7a1 (134869431). Alternatively: Betaine aldehyde + NADP+ + H2O <=> Betaine + NADPH + 2 H+ (R02566, EC 1.2.1.8). Catalysed by aldehyde dehydrogenase family 7 member A1: aldh7a1.

Reaction sequence 4:
1. Betaine => N,N-Dimethylglycine. Betaine + L-Homocysteine <=> N,N-Dimethylglycine + L-Methionine (R02821, EC 2.1.1.5). Catalysed by betaine-homocysteine S-methyltransferase: bhmt (134868888), 134873351, 134873820, 134874286.
2. N,N-Dimethylglycine => Sarcosine. N,N-Dimethylglycine + Tetrahydrofolate + Electron-transferring flavoprotein <=> Sarcosine + 5,10-Methylenetetrahydrofolate + Reduced electron-transferring flavoprotein (R01565, EC 1.5.8.4). Catalysed by dimethylglycine dehydrogenase: dmgdh (134868904).
3. Sarcosine => Glycine. Sarcosine + Tetrahydrofolate + Electron-transferring flavoprotein <=> Glycine + 5,10-Methylenetetrahydrofolate + Reduced electron-transferring flavoprotein (R00611, EC 1.5.8.3). Catalysed by sarcosine dehydrogenase: sardh (134868707).

Further reactions:
L-Cystathionine => L-Cysteine. L-Cystathionine + H2O <=> L-Cysteine + Ammonia + 2-Oxobutanoate (R01001, EC 4.4.1.1). Catalysed by cystathionine gamma-lyase: 134869280.
5-Methyltetrahydrofolate <=> Tetrahydrofolate. 5-Methyltetrahydrofolate + L-Homocysteine <=> Tetrahydrofolate + L-Methionine (R00946, EC 2.1.1.13). Catalysed by 5-methyltetrahydrofolate--homocysteine methyltransferase: mtr (134871372).
Tetrahydrofolate <=> 5,10-Methylenetetrahydrofolate. [Protein]-S8-aminomethyldihydrolipoyllysine + Tetrahydrofolate <=> Dihydrolipoylprotein + 5,10-Methylenetetrahydrofolate + Ammonia (R04125, EC 2.1.2.10). Catalysed by glycine cleavage system T protein (aminomethyltransferase): amt (134867011).
5,10-Methylenetetrahydrofolate => 5-Methyltetrahydrofolate. 5-Methyltetrahydrofolate + NADP+ <=> 5,10-Methylenetetrahydrofolate + NADPH + H+ (R01224, EC 1.5.1.53). Catalysed by methylenetetrahydrofolate reductase (NADPH): mthfr (134861515).
5,10-Methylenetetrahydrofolate <=> Dihydrofolate. dUMP + 5,10-Methylenetetrahydrofolate <=> Dihydrofolate + dTMP (R02101, EC 2.1.1.45). Catalysed by thymidylate synthase: tyms (134883976).
Dihydrofolate <=> Tetrahydrofolate. Tetrahydrofolate + NAD+ <=> Dihydrofolate + NADH + H+ (R00936, EC 1.5.1.3). Catalysed by dihydrofolate reductase: dhfr (134873165), zgc:153031 (134875768).
Dihydrofolate <=> Tetrahydrofolate. Tetrahydrofolate + NADP+ <=> Dihydrofolate + NADPH + H+ (R00939, EC 1.5.1.3). Catalysed by dihydrofolate reductase: dhfr, zgc:153031.
5,10-Methenyltetrahydrofolate => Folinic acid. Folinic acid <=> 5,10-Methenyltetrahydrofolate + H2O (R02300, EC 2.1.2.10). Catalysed by glycine cleavage system T protein (aminomethyltransferase): amt.
Folinic acid => 5,10-Methenyltetrahydrofolate. ATP + Folinic acid + H+ <=> ADP + Orthophosphate + 5,10-Methenyltetrahydrofolate (R02301, EC 6.3.3.2). Catalysed by 5-formyltetrahydrofolate cyclo-ligase: mthfs (134883812).
5,10-Methenyltetrahydrofolate <=> 5-Formiminotetrahydrofolate. 5-Formiminotetrahydrofolate + H+ <=> 5,10-Methenyltetrahydrofolate + Ammonia (R02302, EC 4.3.1.4). Catalysed by glutamate formiminotransferase / formiminotetrahydrofolate cyclodeaminase: ftcd (134861159).
5-Formiminotetrahydrofolate <=> Tetrahydrofolate. 5-Formiminotetrahydrofolate + L-Glutamate <=> Tetrahydrofolate + N-Formimino-L-glutamate (R02287, EC 2.1.2.5). Catalysed by glutamate formiminotransferase / formiminotetrahydrofolate cyclodeaminase: ftcd.
5,10-Methenyltetrahydrofolate => Tetrahydrofolate. 5'-Phosphoribosylglycinamide + 5,10-Methenyltetrahydrofolate + H2O <=> 5'-Phosphoribosyl-N-formylglycinamide + Tetrahydrofolate (R04326, EC 2.1.2.2). Catalysed by phosphoribosylamine--glycine ligase / phosphoribosylglycinamide formyltransferase / phosphoribosylformylglycinamidine cyclo-ligase: gart (134861148).
Folinic acid => Tetrahydrofolate. Folinic acid + L-Glutamate <=> Tetrahydrofolate + N-Formyl-L-glutamate (R03189, EC 2.1.2.5). Catalysed by glutamate formiminotransferase / formiminotetrahydrofolate cyclodeaminase: ftcd.
10-Formyltetrahydrofolate => Tetrahydrofolate. 10-Formyltetrahydrofolate + NADP+ + H2O <=> Tetrahydrofolate + CO2 + NADPH + H+ (R00941, EC 1.5.1.6). Catalysed by formyltetrahydrofolate dehydrogenase: aldh1l2 (134879444), 134882555.
10-Formyltetrahydrofolate <=> Tetrahydrofolate. 10-Formyltetrahydrofolate + 5'-Phosphoribosylglycinamide <=> Tetrahydrofolate + 5'-Phosphoribosyl-N-formylglycinamide (R04325, EC 2.1.2.2). Catalysed by phosphoribosylamine--glycine ligase / phosphoribosylglycinamide formyltransferase / phosphoribosylformylglycinamidine cyclo-ligase: gart.
10-Formyltetrahydrofolate <=> Tetrahydrofolate. 10-Formyltetrahydrofolate + 1-(5'-Phosphoribosyl)-5-amino-4-imidazolecarboxamide <=> Tetrahydrofolate + 1-(5'-Phosphoribosyl)-5-formamido-4-imidazolecarboxamide (R04560, EC 2.1.2.3). Catalysed by phosphoribosylaminoimidazolecarboxamide formyltransferase / IMP cyclohydrolase: atic (134862904).
Glycine + S-Adenosyl-L-methionine => Sarcosine + S-Adenosyl-L-homocysteine. S-Adenosyl-L-methionine + Glycine <=> S-Adenosyl-L-homocysteine + Sarcosine (R00367, EC 2.1.1.20). Catalysed by glycine N-methyltransferase: gnmt (134881525).
L-Homocysteine => L-Methionine. S-Methyl-L-methionine + L-Homocysteine <=> 2 L-Methionine (R11063, EC 2.1.1.10). Catalysed by homocysteine S-methyltransferase: zgc:172121 (134869291).
Folate => Tetrahydrofolate. Tetrahydrofolate + 2 NAD+ <=> Folate + 2 NADH + 2 H+ (R00937, EC 1.5.1.3). Catalysed by dihydrofolate reductase: dhfr, zgc:153031.
Folate => Tetrahydrofolate. Tetrahydrofolate + 2 NADP+ <=> Folate + 2 NADPH + 2 H+ (R00940, EC 1.5.1.3). Catalysed by dihydrofolate reductase: dhfr, zgc:153031.
Folate <=> Dihydrofolate. Dihydrofolate + NAD+ <=> Folate + NADH + H+ (R02235, EC 1.5.1.3). Catalysed by dihydrofolate reductase: dhfr, zgc:153031.
Folate <=> Dihydrofolate. Dihydrofolate + NADP+ <=> Folate + NADPH + H+ (R02236, EC 1.5.1.3). Catalysed by dihydrofolate reductase: dhfr, zgc:153031.

Other genes on the map:
gldc (134874096): LOW QUALITY PROTEIN: glycine dehydrogenase (decarboxylating), mitochondrial [K00281; EC 1.4.4.2]
dldh (134881809): dihydrolipoyl dehydrogenase, mitochondrial [K00382; EC 1.8.1.4]
134858651: glycine cleavage system H protein [K02437]
gcshb (134862512): glycine cleavage system H protein [K02437]

This pathway is One carbon pool by folate - Eleginops maclovinus (Patagonian blennie).
KEGG pathway emac00670
Class: Metabolism > Metabolism of cofactors and vitamins

Modules complete in this genome:
Methionine degradation (M00035)
C1-unit interconversion, eukaryotes (M00141)
Cysteine biosynthesis, homocysteine + serine => cysteine (M00338)
Betaine biosynthesis, choline => betaine (M00555)
Glycine cleavage system (M00621)
Betaine metabolism, animals, betaine => glycine (M00974)
